Organism: Effusibacillus dendaii. Proteins placed by automatic annotation (unreviewed entries).

Sub-pathway: phenylpyruvate from prephenate
Step 1 of 1: prephenate dehydratase (EC 4.2.1.51). Genes: skT53_30940 (A0A7I8DGJ7)
  prephenate + H(+) = 3-phenylpyruvate + CO2 + H2O [RHEA:21648]

Pathway: L-phenylalanine biosynthesis (amino-acid biosynthesis) in Effusibacillus dendaii.
